L-alanine degradation via transaminase pathway in Sylvia borin

Class: Amino-acid degradation. Proteins placed by automatic annotation (unreviewed entries).

Sub-pathway: pyruvate from L-alanine
Step 1 of 1: alanine transaminase (EC 2.6.1.2). Genes: Gpt2 (SYLBOR_R02395, A0A7L1FTV9)
  L-alanine + 2-oxoglutarate = pyruvate + L-glutamate [RHEA:19453]
